Siroheme biosynthesis in Parapedobacter composti

Class: Porphyrin-containing compound metabolism. Proteins placed by automatic annotation (unreviewed entries).

Sub-pathway: sirohydrochlorin from precorrin-2
Step 1 of 1: precorrin-2 dehydrogenase (EC 1.3.1.76). Genes: SAMN05421747_10482 (A0A1I1GHI4)
  precorrin-2 + NAD(+) = sirohydrochlorin + NADH + 2 H(+) [RHEA:15613]
